A KEGG organism pathway
Organism: Isoptericola halotolerans (Prokaryotes > Bacteria > Actinomycetota > Isoptericola)
Derived from the reference map by orthology, which does not show that the pathway is active here.
Only part of this genome's gene assignments is listed here.

[Interactions and regulation (reference wiring, genes placed by orthology)]
* Ascorbate is linked to UQW22_05815 [ulaA] (relation type not given).
* UQW22_05815 [ulaA] is linked to L-Ascorbate 6-phosphate (relation type not given).

[Genes]
* UQW22_05815: PTS ascorbate transporter subunit IIC [K03475]
* ptsP (UQW22_03325): phosphoenolpyruvate-protein phosphotransferase (PTS system enzyme I) [K08483; EC 2.7.3.9]
* ptsP (UQW22_05770): phosphoenolpyruvate-protein phosphotransferase (PTS system enzyme I) [K08483; EC 2.7.3.9]

The pathway described above: Phosphotransferase system (PTS) - Isoptericola halotolerans
KEGG pathway iha02060
Class: Environmental Information Processing > Membrane transport
